Organism: Onchocerca flexuosa. Proteins placed by automatic annotation (unreviewed entries).

Sub-pathway: D-glyceraldehyde 3-phosphate and acetaldehyde from 2-deoxy-alpha-D-ribose 1-phosphate
Step 2 of 2: deoxyribose-phosphate aldolase (EC 4.1.2.4). Genes: OFLC_LOCUS2566 (A0A183H504), OFLC_LOCUS3393 (A0A183H7D1), X798_02932 (A0A238BXT5)
  2-deoxy-D-ribose 5-phosphate = D-glyceraldehyde 3-phosphate + acetaldehyde [RHEA:12821]

Pathway: 2-deoxy-D-ribose 1-phosphate degradation (carbohydrate degradation) in Onchocerca flexuosa.
